Thiamine metabolism - Actinospongiicola halichondriae
KEGG pathway ahai00730
Organism: Actinospongiicola halichondriae (Prokaryotes > Bacteria > Actinomycetota > Actinospongiicola)
Derived from the reference map by orthology, which does not show that the pathway is active here.
Only part of this genome's gene assignments is listed here.
Class: Metabolism > Metabolism of cofactors and vitamins

Reactions:
  Thiamin monophosphate => Thiamine. Thiamin monophosphate + H2O <=> Thiamine + Orthophosphate (R02135, EC 3.1.3.100). Catalysed by ribosome biogenesis GTPase / thiamine phosphate phosphatase: rsgA (AB8619_09085).
  Thiamin diphosphate => Thiamin monophosphate. Thiamin diphosphate + H2O <=> Thiamin monophosphate + Orthophosphate (R00615, EC 3.6.1.-). Catalysed by ribosome biogenesis GTPase / thiamine phosphate phosphatase: rsgA.
  D-Glyceraldehyde 3-phosphate + Pyruvate => 1-Deoxy-D-xylulose 5-phosphate. Pyruvate + D-Glyceraldehyde 3-phosphate <=> 1-Deoxy-D-xylulose 5-phosphate + CO2 (R05636, EC 2.2.1.7). Catalysed by 1-deoxy-D-xylulose-5-phosphate synthase: dxs (AB8619_03285).
